MapMan bin: RNA processing > pre-mRNA splicing > spliceosome-associated non-snRNP MOS4-associated complex (MAC) > associated components > component CRN/MAC10
Species: Oropetium thomaeum
Database: MapMan bin assignment (PLAZA 5.0)
Identifier: 16.2.5.2.6
Parent bin: RNA processing > pre-mRNA splicing > spliceosome-associated non-snRNP MOS4-associated complex (MAC) > associated components

Genes assigned to this bin (1):
- Ot_Chr4_g25129
